Target: MICALL2
Organism: Homo sapiens
Evidence: text mining, prediction, high-throughput screens or automatic expansion of pathway diagrams; not curated as such by hand
Identifier: Q8IY33
Protein name: MICAL-like protein 2

Text-mined or predicted regulation:
Transcription factors without a cited paper, each regulates transcription of MICALL2: ASCL1, BACH1, BHLHE40, CLOCK, HSF1, KDM5B, MAX, MAZ, MBD3, MYC, MYCN, MYNN, NFYB, NR2F1, SNAI2, TP63, USF1, USF2, ZBTB7A, ZNF143, ZNF92 [ReMap, DoRothEA confidence D]; CEBPA, CTCF, E2F1, E2F4, EGR1, ETS1, FOS, FOXA1, SOX2, STAT1, TFAP2C [PAZAR, DoRothEA confidence D]; EP300, GABPA, RAD21 [ENCODE-distal]; KLF1 [HOCOMOCO, ReMap, DoRothEA confidence C]; SREBF2 [JASPAR, ReMap, DoRothEA confidence C]; ZNF263 [PAZAR, ReMap, DoRothEA confidence B]